Folate Metabolism in Rubrimonas cliftonensis DSM 15345
Subsystem of EMBL GEMs Rubrimonas cliftonensis DSM 15345, a genome-scale metabolic model of Rubrimonas cliftonensis DSM 15345. It holds 10 reactions and 8 genes.
The model file names no subsystems; reactions are grouped by the subsystem or pathway that their identifiers have in BiGG, VMH, KEGG or MetaCyc, so a group may be only a fragment of its pathway.

reaction | equation | compartment | EC | gene rule | PMID
Formate-tetrahydrofolate ligase | ATP + Formate + 5,6,7,8-Tetrahydrofolate -> 10-Formyltetrahydrofolate + ADP + Phosphate | cytosol | 6.3.4.3 | WP_093247629.1 | -
Methenyltetrahydrofolate cyclohydrolase | H2O + 5,10-Methenyltetrahydrofolate <-> 10-Formyltetrahydrofolate + H+ | cytosol | 3.5.4.9 | WP_093247629.1 or WP_093254080.1 | -
Glycolaldehyde dehydrogenase | Glycolaldehyde + H2O + NAD+ -> Glycolate + 2 H+ + NADH | cytosol | 1.2.1.21 | - | -
Methylenetetrahydrofolate dehydrogenase (NADP) | 5,10-Methylenetetrahydrofolate + NADP+ <-> 5,10-Methenyltetrahydrofolate + NADPH | cytosol | 1.5.1.5 | WP_093254080.1 | -
Tetrahydrofolate aminomethyltransferase | H2O + 5,10-Methenyltetrahydrofolate -> 5-Formyltetrahydrofolate + H+ | cytosol | 2.1.2.10 | WP_093248238.1 | -
Aminomethyltransferase | 5-Formyltetrahydrofolate + H+ -> H2O + 5,10-Methenyltetrahydrofolate | cytosol | 2.1.2.10 | WP_093250816.1 or WP_093253973.1 | -
Methylenetetrahydrofolate dehydrogenase  NAD | 5,10-Methylenetetrahydrofolate + NAD+ -> 5,10-Methenyltetrahydrofolate + NADH | cytosol | 1.5.1.15 | WP_093247778.1 | -
5,10-methylenetetrahydrofolate reductase (NADH) | 2 H+ + 5,10-Methylenetetrahydrofolate + NADH -> 5-Methyltetrahydrofolate + NAD+ | cytosol | 1.5.1.20 | WP_093248366.1 | -
5,10-methylenetetrahydrofolate reductase (NADH) | H+ + 5,10-Methylenetetrahydrofolate + NADH -> 5-Methyltetrahydrofolate + NAD+ | cytosol | 1.5.1.20 | WP_093248366.1 | -
5 10 methylenetetrahydrofolatereductase  NADPH | 2 H+ + 5,10-Methylenetetrahydrofolate + NADPH -> 5-Methyltetrahydrofolate + NADP+ | cytosol | 1.5.1.20 | WP_093255042.1 | -

Genes: WP_093250816.1, WP_093253973.1, WP_093247629.1, WP_093254080.1, WP_093247778.1, WP_093248366.1, WP_093255042.1, WP_093248238.1